Downstream signaling of activated FGFR2

Organism: Drosophila melanogaster
Source: Reactome R-DME-5654696

Inferred computationally, by protein orthology, from the curated human pathway; names of forms and residue numbers follow that pathway's proteins.

Parent pathway: Signaling by FGFR2
Contains the pathways:
- FRS-mediated FGFR2 signaling
- SHC-mediated cascade:FGFR2
- PI-3K cascade:FGFR2
- Phospholipase C-mediated cascade; FGFR2

References, PMID: 15863038, 15863030, 10377388, 8752212

Members (sub-pathways included) (11): CG13398, Pi3K21B, Ras85D, Shc, Sos, bnl, btl, dos, drk, htl, sl